# Os09g0562600
Organism: Oryza sativa Japonica Group

Ligands in cell-cell communication lists:
- ARF (ADP-ribosylation factor 2): listed by PlantPhoneDB; from orthologs
- C7IXQ3: listed by PlantPhoneDB; from orthologs
- C7J9G0: listed by PlantPhoneDB; from orthologs
- C7J9K5: listed by PlantPhoneDB; from orthologs
- EXPB16 (Expansin-B16): listed by PlantPhoneDB; from orthologs
- EXPB17 (Expansin-B17): listed by PlantPhoneDB; from orthologs
- GPA1 (Guanine nucleotide-binding protein alpha-1 subunit): listed by PlantPhoneDB; from orthologs
- GSTF1 (Probable glutathione S-transferase GSTF1): listed by PlantPhoneDB; from orthologs
- GSTF2 (Probable glutathione S-transferase GSTF2): listed by PlantPhoneDB; from orthologs
- HSP81-1 (Heat shock protein 81-1): listed by PlantPhoneDB; from orthologs
- HSP81-2 (Heat shock protein 81-2): listed by PlantPhoneDB; from orthologs
- HSP81-3 (Heat shock protein 81-3): listed by PlantPhoneDB; from orthologs
- Os01g0110800: listed by PlantPhoneDB; from orthologs
- Os01g0158600: listed by PlantPhoneDB; from orthologs
- Os01g0160200: listed by PlantPhoneDB; from orthologs
- Os01g0163000: listed by PlantPhoneDB; from orthologs
- Os01g0265100: listed by PlantPhoneDB; from orthologs
- Os01g0369700: listed by PlantPhoneDB; from orthologs
- Os01g0370200: listed by PlantPhoneDB; from orthologs
- Os01g0371500: listed by PlantPhoneDB; from orthologs
- Os01g0372400: listed by PlantPhoneDB; from orthologs
- Os01g0374000: listed by PlantPhoneDB; from orthologs
- Os01g0729400: listed by PlantPhoneDB; from orthologs
- Os01g0813400 (ADP-ribosylation factor 1): listed by PlantPhoneDB; from orthologs
- Os01g0955000: listed by PlantPhoneDB; from orthologs
- Os02g0153200: listed by PlantPhoneDB; from orthologs
- Os02g0153400: listed by PlantPhoneDB; from orthologs
- Os02g0153700: listed by PlantPhoneDB; from orthologs
- Os02g0153900: listed by PlantPhoneDB; from orthologs
- Os02g0154200: listed by PlantPhoneDB; from orthologs
- Os03g0135300: listed by PlantPhoneDB; from orthologs
- Os04g0349700: listed by PlantPhoneDB; from orthologs
- Os04g0480500: listed by PlantPhoneDB; from orthologs
- Os05g0104200: listed by PlantPhoneDB; from orthologs
- Os05g0104700: listed by PlantPhoneDB; from orthologs
- Os06g0716700: listed by PlantPhoneDB; from orthologs
- Os08g0425700: listed by PlantPhoneDB; from orthologs
- Os08g0505900: listed by PlantPhoneDB; from orthologs
- Os09g0394900: listed by PlantPhoneDB; from orthologs
- Os12g0211500: listed by PlantPhoneDB; from orthologs
- Os12g0222900: listed by PlantPhoneDB; from orthologs
- Q0D9G9: listed by PlantPhoneDB; from orthologs
- Q0DLF8: listed by PlantPhoneDB; from orthologs
- Q0JQH1: listed by PlantPhoneDB; from orthologs
- Q0JQY4: listed by PlantPhoneDB; from orthologs
- Q2QVT8: listed by PlantPhoneDB; from orthologs
- Q5VR20: listed by PlantPhoneDB; from orthologs
- Q5Z664: listed by PlantPhoneDB; from orthologs
- Q5Z675: listed by PlantPhoneDB; from orthologs
- Q5ZCM3: listed by PlantPhoneDB; from orthologs
- Q5ZEK5: listed by PlantPhoneDB; from orthologs
- Q653X6: listed by PlantPhoneDB; from orthologs
- Q66RK3: listed by PlantPhoneDB; from orthologs
- Q67IT1: listed by PlantPhoneDB; from orthologs
- Q67IT6: listed by PlantPhoneDB; from orthologs
- Q67IT8: listed by PlantPhoneDB; from orthologs
- Q67IT9: listed by PlantPhoneDB; from orthologs
- Q6H7T6: listed by PlantPhoneDB; from orthologs
- Q6I5I5: listed by PlantPhoneDB; from orthologs
- Q75K58: listed by PlantPhoneDB; from orthologs
- Q75M20: listed by PlantPhoneDB; from orthologs
- Q7XKS4: listed by PlantPhoneDB; from orthologs
- Q8LJN7: listed by PlantPhoneDB; from orthologs
- Q9AS53: listed by PlantPhoneDB; from orthologs
- Q9LGK8: listed by PlantPhoneDB; from orthologs
- Q9LGL4: listed by PlantPhoneDB; from orthologs
- Q9LGN1: listed by PlantPhoneDB; from orthologs
- RPS27AA (Ubiquitin-ribosomal protein eS31z fusion protein): listed by PlantPhoneDB; from orthologs
- RPS27AB (Ubiquitin-ribosomal protein eS31y fusion protein): listed by PlantPhoneDB; from orthologs
- Ub-CEP52-1 (Ubiquitin-ribosomal protein eL40z fusion protein): listed by PlantPhoneDB; from orthologs
- Ub-CEP52-2 (Ubiquitin-ribosomal protein eL40y fusion protein): listed by PlantPhoneDB; from orthologs